Clusters of the STRING functional association network
Organism: Citrus sinensis

Aminotransferase, class IV, conserved site, and 2-isopropylmalate synthase activity: A0A067DEB3, A0A067DKU2, A0A067FP20, A0A067FXG0, A0A067GJJ2, A0A067HEP1
Acetolactate synthase regulator activity, and RutC-like superfamily: A0A067D8G2, A0A067F5R9, A0A067F832, A0A067FGU1, A0A067GP57
L-serine biosynthetic process, and Threonine biosynthetic process: A0A067D4P9, A0A067D5F4, A0A067DFN5, A0A067DHF8, A0A067DHG2, A0A067DKZ3, A0A067E346, A0A067EEL5, A0A067EYS0, A0A067F0C7, A0A067F741, A0A067F9E7, A0A067FVR0, A0A067FYW9, A0A067GWF5, A0A067H2T2, A0A067H4W9
Serine biosynthesis: A0A067D5F4, A0A067DFN5, A0A067F9E7, A0A067FVR0, A0A067GWF5
Aspartate kinase, and Threonine biosynthesis: A0A067DHF8, A0A067DKZ3, A0A067F0C7, A0A067FYW9, A0A067H4W9
Histidine metabolic process: A0A067DXV7, A0A067E9G2, A0A067EI42, A0A067ERN0, A0A067F3X5, A0A067G3Y9, A0A067G4P4, A0A067G7L4, A0A067GIJ9, A0A067GIK2, A0A067GWD0, A0A067GYA7
Histidine biosynthesis, and phosphoribosyl-ATP diphosphatase activity: A0A067DXV7, A0A067EI42, A0A067F3X5, A0A067G4P4, A0A067G7L4, A0A067GWD0
Tryptophan biosynthetic process, and Folic acid-containing compound biosynthetic process: A0A067DAW0, A0A067DC52, A0A067DHX8, A0A067DI96, A0A067DIJ8, A0A067DQ30, A0A067E147, A0A067E4Z1, A0A067E5X2, A0A067E6W4, A0A067E6X4, A0A067EFB5, A0A067EM34, A0A067EP35, A0A067EPA2, A0A067F0H6, A0A067FF08, A0A067FJ69, A0A067FL45, A0A067FNP1, A0A067FVR1, A0A067FW01, A0A067FZB6, A0A067G0J8, A0A067G0M9, A0A067G276, A0A067GJE8, A0A067GJM3, A0A067H3J0
Tryptophan biosynthetic process, and Isochorismatase family: A0A067DAW0, A0A067DHX8, A0A067DIJ8, A0A067E4Z1, A0A067E6X4, A0A067EP35, A0A067EPA2, A0A067F0H6, A0A067FJ69, A0A067FL45, A0A067FNP1, A0A067FVR1, A0A067FZB6, A0A067G0M9, A0A067G276, A0A067GJM3, A0A067H3J0
Tryptophan biosynthetic process: A0A067DAW0, A0A067DIJ8, A0A067E4Z1, A0A067E6X4, A0A067F0H6, A0A067FL45, A0A067FNP1, A0A067FZB6, A0A067G0M9, A0A067G276, A0A067GJM3, A0A067H3J0
Mixed, incl. Protein unfolding, and Ribosomal protein S2: A0A067DRX3, A0A067EJL2, A0A067EVE6, A0A067F7M0, A0A067FM28
Tryptophan synthase activity, and Anthranilate synthase/para-aminobenzoate synthase like domain: A0A067DIJ8, A0A067E4Z1, A0A067E6X4, A0A067FZB6, A0A067GJM3
Anthranilate synthase activity: A0A067F0H6, A0A067FL45, A0A067FNP1, A0A067G0M9, A0A067G276
Folic acid-containing compound biosynthetic process: A0A067DC52, A0A067DI96, A0A067E5X2, A0A067E6W4, A0A067EFB5, A0A067EM34, A0A067FF08, A0A067FW01, A0A067G0J8, A0A067GJE8
GTP cyclohydrolase I, C-terminal/NADPH-dependent 7-cyano-7-deazaguanine reductase, and Folylpolyglutamate synthetase, conserved site: A0A067DC52, A0A067EM34, A0A067FF08, A0A067FW01, A0A067G0J8
Glutamine family amino acid biosynthetic process, and Glutamate catabolic process: A0A067CZ13, A0A067D838, A0A067DBT3, A0A067DCY3, A0A067DDB7, A0A067DGL2, A0A067DI11, A0A067DLL8, A0A067DNB5, A0A067DUB9, A0A067DWL5, A0A067E2Q7, A0A067E6Y0, A0A067E773, A0A067EBQ2, A0A067EC67, A0A067EJE2, A0A067EMA8, A0A067EPJ5, A0A067ETY8, A0A067F1S3, A0A067F3G4, A0A067F4Y7, A0A067F528, A0A067F631, A0A067FAU3, A0A067FB36, A0A067FDW0, A0A067FLT4, A0A067FP92, A0A067G0I0, A0A067G682, A0A067G774, A0A067G8D3, A0A067GBP2, A0A067GLY3, A0A067GNB8, A0A067GUA3, A0A067HA10
Glutamate and glutamine metabolism, and Glutamate synthase, central-N: A0A067DI11, A0A067DNB5, A0A067DUB9, A0A067E2Q7, A0A067E6Y0, A0A067E773, A0A067EC67, A0A067EJE2, A0A067EMA8, A0A067EPJ5, A0A067ETY8, A0A067F1S3, A0A067F3G4, A0A067F631, A0A067FB36, A0A067FP92, A0A067G682, A0A067G774, A0A067G8D3, A0A067GBP2
Oxidoreductase activity, acting on the CH-NH2 group of donors, NAD or NADP as acceptor, and Proline metabolic process: A0A067DNB5, A0A067DUB9, A0A067E2Q7, A0A067E773, A0A067EC67, A0A067EMA8, A0A067EPJ5, A0A067F1S3, A0A067F3G4, A0A067F631, A0A067FP92, A0A067G774, A0A067G8D3, A0A067GBP2
Oxidoreductase activity, acting on the CH-NH2 group of donors, NAD or NADP as acceptor, and Glutamine synthetase, N-terminal domain: A0A067DNB5, A0A067E773, A0A067EC67, A0A067EMA8, A0A067EPJ5, A0A067F3G4, A0A067F631, A0A067G8D3
Arginine biosynthetic process, and Aminoacylase activity: A0A067CZ13, A0A067D838, A0A067DBT3, A0A067DCY3, A0A067DDB7, A0A067DGL2, A0A067DLL8, A0A067DWL5, A0A067EBQ2, A0A067FAU3, A0A067FDW0, A0A067FLT4, A0A067G0I0, A0A067GLY3, A0A067GNB8, A0A067GUA3, A0A067HA10
Arginine biosynthetic process: A0A067CZ13, A0A067D838, A0A067DCY3, A0A067DGL2, A0A067DLL8, A0A067DWL5, A0A067EBQ2, A0A067FAU3, A0A067G0I0, A0A067GNB8, A0A067HA10
Urea cycle: A0A067D838, A0A067DCY3, A0A067DLL8, A0A067DWL5, A0A067GNB8
Aspartate/ornithine carbamoyltransferase, and Carbamoyl-phosphate synthase (glutamine-hydrolyzing) activity: A0A067CZ13, A0A067DGL2, A0A067EBQ2, A0A067G0I0, A0A067HA10
Mixed, incl. Ribosomal protein L5, and Ribosomal protein L3: A0A067DFQ4, A0A067DJW5, A0A067E6B0, A0A067E8L0, A0A067EXJ2, A0A067FL24, A0A067G5P3, A0A067G7I7, A0A067GNJ8, A0A067H379
Ornithine/DAP/Arg decarboxylase, and Lysine biosynthetic process: A0A067DJ96, A0A067DJL1, A0A067DMP4, A0A067DT09, A0A067DY38, A0A067DYI2, A0A067DYN2, A0A067EB44, A0A067EMX3, A0A067EY71, A0A067F997, A0A067F9D9, A0A067FKI2, A0A067FP44, A0A067FQG0, A0A067G296, A0A067GEH3, A0A067GMA8
Diaminopimelate metabolic process, and LL-diaminopimelate aminotransferase/aminotransferase ALD1: A0A067DMP4, A0A067DY38, A0A067DYI2, A0A067DYN2, A0A067EB44, A0A067EMX3, A0A067EY71, A0A067FKI2, A0A067FP44, A0A067FQG0, A0A067GMA8
LL-diaminopimelate aminotransferase/aminotransferase ALD1, and Diaminopimelate decarboxylase, LysA: A0A067DY38, A0A067DYI2, A0A067DYN2, A0A067EMX3, A0A067FP44, A0A067GMA8
Mixed, incl. Diaminopimelate epimerase, and Dihydrodipicolinate reductase, N-terminal: A0A067DMP4, A0A067EB44, A0A067EY71, A0A067FKI2, A0A067FQG0
Phenylalanine, tyrosine and tryptophan biosynthesis, and Tautomerase/MIF superfamily: A0A067D942, A0A067DI40, A0A067DJA2, A0A067DLZ9, A0A067DND1, A0A067DPD6, A0A067DTM3, A0A067DVJ1, A0A067DVM4, A0A067E0L6, A0A067E2G5, A0A067E2K4, A0A067E5A1, A0A067E6M3, A0A067EU19, A0A067EUW7, A0A067F3F3, A0A067F9P0, A0A067FAX0, A0A067FBA9, A0A067FCH5, A0A067FJA2, A0A067FZB8, A0A067G0H0, A0A067G6X1, A0A067G8P9, A0A067G8Y8, A0A067GEX6, A0A067GMQ7, A0A067GMZ6, A0A067H5W7, A0A067H810, A0A067HD33
Aromatic amino acid family biosynthetic process, prephenate pathway, and Tyrosine/nicotianamine aminotransferase: A0A067DI40, A0A067DJA2, A0A067DLZ9, A0A067DND1, A0A067DPD6, A0A067DVJ1, A0A067DVM4, A0A067E0L6, A0A067E2G5, A0A067E2K4, A0A067E6M3, A0A067EU19, A0A067F3F3, A0A067FAX0, A0A067FJA2, A0A067FZB8, A0A067G0H0, A0A067G8Y8, A0A067GEX6
Mixed, incl. Ribosomal protein L5, and Ribosomal protein L3: A0A067DJW5, A0A067E6B0, A0A067E8L0, A0A067G7I7, A0A067H379
Aromatic amino acid family biosynthetic process, prephenate pathway, and Chorismate mutase activity: A0A067DLZ9, A0A067DPD6, A0A067DVJ1, A0A067E0L6, A0A067E2G5, A0A067E2K4, A0A067EU19, A0A067FJA2, A0A067FZB8, A0A067G0H0, A0A067G8Y8
Aromatic amino acid family biosynthetic process, prephenate pathway: A0A067DPD6, A0A067DVJ1, A0A067E0L6, A0A067E2G5, A0A067EU19, A0A067G0H0
Chorismate mutase activity, and Isochorismate synthase MenF-like: A0A067DLZ9, A0A067E2K4, A0A067FJA2, A0A067FZB8, A0A067G8Y8
Chorismate biosynthetic process: A0A067DTM3, A0A067E5A1, A0A067F9P0, A0A067FBA9, A0A067G6X1, A0A067G8P9, A0A067GMQ7, A0A067GMZ6, A0A067H5W7, A0A067H810, A0A067HD33
Shikimate kinase activity: A0A067DTM3, A0A067F9P0, A0A067G8P9, A0A067H5W7, A0A067H810
Tetrahydrofolate interconversion, and De novo IMP biosynthetic process: A0A067D093, A0A067D0R2, A0A067D1G0, A0A067D4N5, A0A067D6F9, A0A067DCF9, A0A067DGF8, A0A067DIZ8, A0A067DJ03, A0A067DJ64, A0A067DKJ3, A0A067DKZ5, A0A067DLD1, A0A067DMH7, A0A067DNQ6, A0A067DQ18, A0A067DVM9, A0A067DWT6, A0A067DZ70, A0A067E0R6, A0A067ED10, A0A067EEH8, A0A067ET69, A0A067ETY1, A0A067EUT2, A0A067F228, A0A067F4V7, A0A067F696, A0A067F728, A0A067F8W4, A0A067F9U6, A0A067FI97, A0A067FIU9, A0A067FM33, A0A067FNX6, A0A067G0E6, A0A067G2C4, A0A067G3R0, A0A067G9B4, A0A067GCH0, A0A067GFA3, A0A067GMY0, A0A067GPQ8, A0A067GPV7, A0A067GQ82, A0A067GRH7, A0A067GSJ4, A0A067GSL8, A0A067GTR7, A0A067GXA5, A0A067H2I2, A0A067H7V4, A0A067H8K0
Tetrahydrofolate interconversion, and Glycine degradation: A0A067D093, A0A067D0R2, A0A067DGF8, A0A067DKJ3, A0A067DKZ5, A0A067DNQ6, A0A067DQ18, A0A067DVM9, A0A067DWT6, A0A067DZ70, A0A067EEH8, A0A067ETY1, A0A067EUT2, A0A067F228, A0A067F4V7, A0A067F696, A0A067F728, A0A067F8W4, A0A067F9U6, A0A067FI97, A0A067FIU9, A0A067FM33, A0A067G2C4, A0A067G3R0, A0A067G9B4, A0A067GCH0, A0A067GFA3, A0A067GPV7, A0A067GQ82, A0A067GRH7, A0A067GSL8, A0A067GTR7, A0A067GXA5, A0A067H2I2, A0A067H7V4, A0A067H8K0
Mixed, incl. Glycine metabolic process, and At4g14100-like: A0A067D093, A0A067D0R2, A0A067DGF8, A0A067DKJ3, A0A067DKZ5, A0A067DNQ6, A0A067DQ18, A0A067DVM9, A0A067DWT6, A0A067DZ70, A0A067EEH8, A0A067ETY1, A0A067EUT2, A0A067F228, A0A067F4V7, A0A067F728, A0A067F8W4, A0A067FI97, A0A067FIU9, A0A067G3R0, A0A067G9B4, A0A067GCH0, A0A067GFA3, A0A067GPV7, A0A067GQ82, A0A067GRH7, A0A067GTR7, A0A067GXA5, A0A067H8K0
Glycine metabolic process, and MTOX family: A0A067DKJ3, A0A067DKZ5, A0A067DNQ6, A0A067DQ18, A0A067DVM9, A0A067DZ70, A0A067EUT2, A0A067F228, A0A067F728, A0A067FI97, A0A067FIU9, A0A067G3R0, A0A067G9B4, A0A067GFA3, A0A067GPV7, A0A067GQ82, A0A067GRH7, A0A067GTR7, A0A067GXA5, A0A067H8K0
